MapMan bin: Photosynthesis > photophosphorylation > photosystem I > LHC-I complex > component LHCa2
Species: Hordeum vulgare
Database: MapMan bin assignment (PLAZA 5.0)
Identifier: 1.1.4.1.2
Parent bin: Photosynthesis > photophosphorylation > photosystem I > LHC-I complex

Genes assigned to this bin (1):
- Horvu_MOREX_2H01G249200
